Pyrimidine biosynthesis in Metallosphaera sedula DSM 5348

Genome GCA_000016605.1 (Crenarchaeota); 8 of 10 orthologous groups present.

- PyrB, Asparta (COG0540; Hte carbamoyltransferase, catalytic subunit): Msed_1964 (ABP96104.1, 298 aa)
- AllB, Dihydroorotase (COG0044; EC 3.5.2.3): Msed_1961 (ABP96101.1, 383 aa)
  (S)-dihydroorotate + H2O = N-carbamoyl-L-aspartate + H(+)
- PyrD, Dihydroorotate dehydrogenase (COG0167; EC 1.3.5.2): Msed_1960 (ABP96100.1, 290 aa)
  (S)-dihydroorotate + a quinone = orotate + a quinol
- PyrE, Orotate phosphoribosyltransferase (COG0461; EC 2.4.2.10): Msed_1965 (ABP96105.1, 191 aa)
  orotidine 5'-phosphate + diphosphate = orotate + 5-phospho-alpha-D-ribose 1-diphosphate
- PyrF, Orotidine-5'-phosphate decarboxylase (COG0284; EC 4.1.1.23): Msed_1966 (ABP96106.1, 215 aa)
  orotidine 5'-phosphate + H(+) = UMP + CO2
- PyrH, Uridylate kinase (COG0528; EC 2.7.4.22): Msed_1763 (ABP95918.1, 224 aa)
  UMP + ATP = UDP + ADP
- Ndk, Nucleoside diphosphate kinase (COG0105; EC 2.7.4.6): Msed_0029 (ABP94206.1, 140 aa)
  (1) a ribonucleoside 5'-diphosphate + ATP = a ribonucleoside 5'-triphosphate + ADP. (2) a 2'-deoxyribonucleoside 5'-diphosphate + ATP = a 2'-deoxyribonucleoside 5'-triphosphate + ADP
- PyrG, CTP synthase (UTP-ammonia lyase) (COG0504; EC 6.3.4.2): Msed_0228 (ABP94405.1, 531 aa)
  UTP + L-glutamine + ATP + H2O = CTP + L-glutamate + ADP + phosphate + 2 H(+)
Not found in this genome: PyrC (COG0418), Adk (COG0563)
